Styrene degradation - Mesotoga infera
KEGG pathway minf00643
Organism: Mesotoga infera (Prokaryotes > Bacteria > Thermotogota > Mesotoga)
Derived from the reference map by orthology, which does not show that the pathway is active here.
Class: Metabolism > Xenobiotics biodegradation and metabolism

## Reactions
Acrylamide => Acrylic acid. Acrylic acid + Ammonia <=> Acrylamide + H2O (R05551, EC 3.5.1.4). Catalysed by amidase: MESINF_0770.
2-Phenylacetamide => Phenylacetic acid. 2-Phenylacetamide + H2O <=> Phenylacetic acid + Ammonia (R02540, EC 3.5.1.4). Catalysed by amidase: MESINF_0770.
